Organism: Rosa chinensis

Inferred computationally, by protein orthology, from the curated rice pathway; names of forms and residue numbers follow that pathway's proteins.

Steps in order:

(1) ent-copalyl diphosphate synthase
Equation: geranylgeranyl diphosphate → ent-copalyl diphosphate
Takes place in: plastid stroma
Catalyst: Homologues of ent-kaurene synthase [chloroplast], ent-copalyl diphosphate synthase activity (EC 5.5.1.13)
Where:
  geranylgeranyl diphosphate = 2-trans,6-trans,10-trans-geranylgeranyl diphosphate
  ent-copalyl diphosphate = 5beta,9alpha,10alpha-labda-8(20),13-dien-15-yl diphosphate
  Homologues of ent-kaurene synthase = any of LOC112169264, LOC112168942
Next: step 2

(2) Ent-kaurene synthase
Equation: ent-copalyl diphosphate [plastid stroma] → PPi [chloroplast] + ent-kaur-16-ene [plastid stroma]
Catalyst: Homologues of ent-kaurene synthase [chloroplast], ent-kaurene synthase activity (EC 4.2.3.19)
Where:
  ent-kaur-16-ene = ent-kaurene

Genes (5): LOC112164573, LOC112168942, LOC112169264, RchiOBHm_Chr5g0023441, RchiOBHm_Chr5g0023641

These steps make up the pathway: Ent-kaurene biosynthesis
Plant Reactome R-RCH-1119348; GO: ent-kaurene biosynthetic process (GO:0033332)

Part of: Secondary metabolism